Organism: Ruminiclostridium papyrosolvens DSM 2782. Proteins placed by automatic annotation (unreviewed entries).

Other members. Genes: efp (Cpap_2979, F1TAL4)

Pathway: polypeptide chain elongation (protein biosynthesis) in Ruminiclostridium papyrosolvens DSM 2782.
